Collecting duct acid secretion - Trichosurus vulpecula (common brushtail)
KEGG pathway tvp04966
Organism: Trichosurus vulpecula (common brushtail) (Eukaryotes > Animals > Mammals > other Metatheria)
The steps and any description are KEGG's general ones. This genome's genes are matched to them by orthology.
Class: Organismal Systems > Excretory system

One of the important roles of the collecting duct segment of the kidney nephron is acid secretion. As daily food intake loads acid into the body, urinary acid excretion is essential, and urine pH can drop as low as 4.5. The alpha-intercalated cell of collecting duct is the main responsible for hydrogen secretion into the urine. The carbon dioxide, which is generated in the cells and enters from the blood, is changed to carbonic acid. This carbonic acid is divided into hydrogen ion and bicarbonate ion. Intracellular CA II catalyses the formation of these ions. The hydrogen ion is secreted into the lumen by the luminal H(+)-ATPase. The bicarbonate ion is transported to the blood side by the anion exchanger type 1. Hydrogen ion in the lumen is trapped by urinary buffers. These include ammonium and phosphate.

## Genes
  ATP4A (118839023): H+/K+-exchanging ATPase subunit alpha [K01542; EC 7.2.2.19]
  ATP4B (118845299): H+/K+-exchanging ATPase subunit beta [K01543; EC 7.2.2.19]
  ATP6V1A (118837837): V-type H+-transporting ATPase subunit A [K02145; EC 7.1.2.2]
  ATP6V0D2 (118831553): V-type H+-transporting ATPase subunit d [K02146]
  118834600: V-type H+-transporting ATPase subunit d [K02146]
  ATP6V0D1 (118843246): V-type H+-transporting ATPase subunit d [K02146]
  ATP6V1B1 (118843358): V-type H+-transporting ATPase subunit B [K02147]
  ATP6V1B2 (118843392): V-type H+-transporting ATPase subunit B [K02147]
  ATP6V1C1 (118829388): V-type H+-transporting ATPase subunit C [K02148]
  ATP6V1C2 (118841839): V-type H+-transporting ATPase subunit C [K02148]
  118855479: V-type H+-transporting ATPase subunit C [K02148]
  ATP6V1D (118828146): V-type H+-transporting ATPase subunit D [K02149]
  118840955: V-type H+-transporting ATPase subunit E [K02150]
  ATP6V1E1 (118850529): V-type H+-transporting ATPase subunit E [K02150]
  ATP6V1F (118850733): V-type H+-transporting ATPase subunit F [K02151]
  118840122: V-type H+-transporting ATPase subunit G [K02152]
  ATP6V1G1 (118842895): V-type H+-transporting ATPase subunit G [K02152]
  ATP6V1G3 (118848744): V-type H+-transporting ATPase subunit G [K02152]
  ATP6V1G2 (118856148): V-type H+-transporting ATPase subunit G [K02152]
  ATP6V0E1 (118844955): V-type H+-transporting ATPase subunit e [K02153]
  ATP6V0E2 (118850804): V-type H+-transporting ATPase subunit e [K02153]
  ATP6V0A2 (118845560): V-type H+-transporting ATPase subunit a [K02154]
  ATP6V0A1 (118849017): V-type H+-transporting ATPase subunit a [K02154]
  ATP6V0A4 (118850660): V-type H+-transporting ATPase subunit a [K02154]
  TCIRG1 (118853733): V-type H+-transporting ATPase subunit a [K02154]
  ATP6V0C (118831204): V-type H+-transporting ATPase 16kDa proteolipid subunit [K02155]
  118837294: V-type H+-transporting ATPase 16kDa proteolipid subunit [K02155]
  SLC4A1 (118846975): solute carrier family 4 (anion exchanger), member 1 [K06573]
  SLC12A7 (118846260): solute carrier family 12 (potassium/chloride transporter), member 7 [K13627]
  118851067: LOW QUALITY PROTEIN: carbonic anhydrase 2-like [K18245; EC 4.2.1.1]
